L-leucine biosynthesis in Sphingomonas spermidinifaciens

Class: Amino-acid biosynthesis. Proteins placed by automatic annotation (unreviewed entries).

Sub-pathway: L-leucine from 3-methyl-2-oxobutanoate
Step 1 of 4: 2-isopropylmalate synthase (EC 2.3.3.13). Genes: leuA (COC42_01630, A0A2A4B5W0)
  3-methyl-2-oxobutanoate + acetyl-CoA + H2O = (2S)-2-isopropylmalate + CoA + H(+) [RHEA:21524]
Step 2 of 4: 3-isopropylmalate dehydratase (EC 4.2.1.33). Genes: leuD (COC42_13640, A0A2A4B3Z0), leuC (COC42_13630, A0A2A4B467)
  (2R,3S)-3-isopropylmalate = (2S)-2-isopropylmalate [RHEA:32287]
Step 3 of 4: 3-isopropylmalate dehydrogenase (EC 1.1.1.85). Genes: leuB (COC42_16870, A0A2A4B1D1)
  (2R,3S)-3-isopropylmalate + NAD(+) = 4-methyl-2-oxopentanoate + CO2 + NADH [RHEA:32271]
Step 4 of 4: branched-chain-amino-acid transaminase (EC 2.6.1.42). Genes: COC42_03430 (A0A2A4B649)
  L-leucine + 2-oxoglutarate = 4-methyl-2-oxopentanoate + L-glutamate [RHEA:18321]
  L-isoleucine + 2-oxoglutarate = (S)-3-methyl-2-oxopentanoate + L-glutamate [RHEA:24801]
  L-valine + 2-oxoglutarate = 3-methyl-2-oxobutanoate + L-glutamate [RHEA:24813]
